L-methionine biosynthesis via salvage pathway in Rhodanobacter glycinis

Class: Amino-acid biosynthesis. Proteins placed by automatic annotation (unreviewed entries).

Sub-pathway: L-methionine from S-methyl-5-thio-alpha-D-ribose 1-phosphate
Step 1 of 6: S-methyl-5-thioribose-1-phosphate isomerase (EC 5.3.1.23). Genes: mtnA (SAMN05192579_101302, A0A1I3Y3L4), mtnA (EAH88_07535, A0A502CEW8)
  5-(methylsulfanyl)-alpha-D-ribose 1-phosphate = 5-(methylsulfanyl)-D-ribulose 1-phosphate [RHEA:19989]
  5-deoxy-alpha-D-ribose 1-phosphate = 5-deoxy-D-ribulose 1-phosphate [RHEA:61296]
Step 2 of 6: methylthioribulose 1-phosphate dehydratase (EC 4.2.1.109). Genes: mtnB (SAMN05192579_10761, A0A1I4CP17), mtnB (EAH88_07005, A0A502FNL1)
  5-(methylsulfanyl)-D-ribulose 1-phosphate = 5-methylsulfanyl-2,3-dioxopentyl phosphate + H2O [RHEA:15549]
Step 3 of 6: acireductone synthase (EC 3.1.3.77). Genes: mtnC (SAMN05192579_10759, A0A1I4CNW2), mtnC (EAH88_06995, A0A502CAA5)
  5-methylsulfanyl-2,3-dioxopentyl phosphate + H2O = 1,2-dihydroxy-5-(methylsulfanyl)pent-1-en-3-one + phosphate [RHEA:21700]
Step 5 of 6: acireductone dioxygenase (Ni(2+)-requiring) (EC 1.13.11.53); acireductone dioxygenase (Fe(2+)-requiring) (EC 1.13.11.54). Genes: mtnD (SAMN05192579_10760, A0A1I4CL53)
  1,2-dihydroxy-5-(methylsulfanyl)pent-1-en-3-one + O2 = 3-(methylsulfanyl)propanoate + CO + formate + 2 H(+) [RHEA:14161]
  1,2-dihydroxy-5-(methylsulfanyl)pent-1-en-3-one + O2 = 4-methylsulfanyl-2-oxobutanoate + formate + 2 H(+) [RHEA:24504]
Step 5 of 6: acireductone dioxygenase (Fe(2+)-requiring) (EC 1.13.11.54); acireductone dioxygenase (Ni(2+)-requiring) (EC 1.13.11.53). Genes: mtnD (EAH88_07000, A0A502CAX4)
  1,2-dihydroxy-5-(methylsulfanyl)pent-1-en-3-one + O2 = 4-methylsulfanyl-2-oxobutanoate + formate + 2 H(+) [RHEA:24504]
  1,2-dihydroxy-5-(methylsulfanyl)pent-1-en-3-one + O2 = 3-(methylsulfanyl)propanoate + CO + formate + 2 H(+) [RHEA:14161]
